Carbon fixation pathways in prokaryotes - Burkholderia plantarii ATCC 43733
KEGG pathway bpla00720
Organism: Burkholderia plantarii ATCC 43733 (Prokaryotes > Bacteria > Betaproteobacteria > Burkholderia)
Genes are placed on KEGG's reference pathway by orthology. The organism may not use every step.
Class: Metabolism > Energy metabolism

Reductive citrate cycle (Arnon-Buchanan cycle) (module M00173, partly present)
(1) Acetyl-CoA => Pyruvate. Reaction R01196 or R10866. No gene is listed for this step.
(2) Pyruvate => Phosphoenolpyruvate. ATP + Pyruvate + H2O <=> AMP + Phosphoenolpyruvate + Orthophosphate (R00199, EC 2.7.9.2). Catalysed by pyruvate, water dikinase: bpln_1g24070.
(3) Phosphoenolpyruvate => Oxaloacetate. Orthophosphate + Oxaloacetate <=> H2O + Phosphoenolpyruvate + CO2 (R00345, EC 4.1.1.31). Catalysed by phosphoenolpyruvate carboxylase: bpln_1g28480.
(4) Oxaloacetate => (S)-Malate. (S)-Malate + NAD+ <=> Oxaloacetate + NADH + H+ (R00342, EC 1.1.1.37). Catalysed by malate dehydrogenase: bpln_2g18990.
(5) (S)-Malate <=> Fumarate. (S)-Malate <=> Fumarate + H2O (R01082, EC 4.2.1.2). Catalysed by fumarate hydratase, class I: bpln_1g26480; fumarate hydratase subunit alpha: bpln_2g12100; fumarate hydratase subunit beta: bpln_2g12110; fumarate hydratase, class II: bpln_1g09150.
(6) Fumarate <=> Succinate. Quinone + Succinate <=> Hydroquinone + Fumarate (R02164, EC 1.3.5.1). Catalysed by succinate dehydrogenase flavoprotein subunit: bpln_2g18950; succinate dehydrogenase iron-sulfur subunit: bpln_2g18940; succinate dehydrogenase cytochrome b subunit: bpln_2g18970; succinate dehydrogenase membrane anchor subunit: bpln_2g18960.
(7) Succinate => Succinyl-CoA. ATP + Succinate + CoA <=> ADP + Orthophosphate + Succinyl-CoA (R00405, EC 6.2.1.5). Catalysed by succinyl-CoA synthetase alpha subunit: bpln_1g30430; succinyl-CoA synthetase beta subunit: bpln_1g30440.
(8) Succinyl-CoA => 2-Oxoglutarate. Reaction R01197. No gene is listed for this step.
(9) 2-Oxoglutarate => Isocitrate. Isocitrate + NADP+ <=> 2-Oxoglutarate + CO2 + NADPH + H+ (R00267, EC 1.1.1.42). Catalysed by isocitrate dehydrogenase: bpln_1g29350, bpln_1g29360.
(10) Isocitrate => cis-Aconitate. Isocitrate <=> cis-Aconitate + H2O (R01900, EC 4.2.1.3). Catalysed by aconitate hydratase: bpln_2g19030, bpln_2g24750; aconitate hydratase 2 / 2-methylisocitrate dehydratase: bpln_2g10230.
(11) cis-Aconitate => Citrate. Citrate <=> cis-Aconitate + H2O (R01325, EC 4.2.1.3). Catalysed by aconitate hydratase: bpln_2g19030, bpln_2g24750; aconitate hydratase 2 / 2-methylisocitrate dehydratase: bpln_2g10230.
(12) Citrate => (3S)-Citryl-CoA. Reaction R01322. No gene is listed for this step.
(13) (3S)-Citryl-CoA => Oxaloacetate + Acetyl-CoA. Reaction R00354. No gene is listed for this step.

Further reactions
* Acetyl-CoA => Malonyl-CoA. ATP + Acetyl-CoA + HCO3- <=> ADP + Orthophosphate + Malonyl-CoA (R00742, EC 6.4.1.2). Catalysed by acetyl-CoA carboxylase, biotin carboxylase subunit: bpln_1g04770; acetyl-CoA carboxylase carboxyl transferase subunit alpha: bpln_1g24900; acetyl-CoA carboxylase carboxyl transferase subunit beta: bpln_2g18760; acetyl-CoA carboxylase biotin carboxyl carrier protein: bpln_1g04780.
* (R)-Methylmalonyl-CoA <=> Succinyl-CoA (R00833, EC 5.4.99.2). Catalysed by methylmalonyl-CoA mutase: bpln_2g03940.
* L-Malyl-CoA <=> Acetyl-CoA + Glyoxylate (R00473, EC 4.1.3.24). Catalysed by malyl-CoA/(S)-citramalyl-CoA lyase: bpln_2g17560.
* Propanoyl-CoA => L-erythro-3-Methylmalyl-CoA. Propanoyl-CoA + Glyoxylate <=> L-erythro-3-Methylmalyl-CoA (R00934, EC 4.1.3.24). Catalysed by malyl-CoA/(S)-citramalyl-CoA lyase: bpln_2g17560.
* 3-Methylfumaryl-CoA => (3S)-Citramalyl-CoA. 3-Methylfumaryl-CoA + H2O <=> (3S)-Citramalyl-CoA (R09282, EC 4.2.1.153). Catalysed by 3-methylfumaryl-CoA hydratase: bpln_1g14540.
* (3S)-Citramalyl-CoA <=> Acetyl-CoA + Pyruvate (R00237, EC 4.1.3.25). Catalysed by malyl-CoA/(S)-citramalyl-CoA lyase: bpln_2g17560.
* Acetoacetyl-CoA => Acetyl-CoA. 2 Acetyl-CoA <=> CoA + Acetoacetyl-CoA (R00238, EC 2.3.1.9). Catalysed by acetyl-CoA C-acetyltransferase: bpln_1g20210, bpln_1g21310, bpln_1g33180, bpln_2g15920.
* 10-Formyltetrahydrofolate => 5,10-Methenyltetrahydrofolate. 5,10-Methenyltetrahydrofolate + H2O <=> 10-Formyltetrahydrofolate + H+ (R01655, EC 3.5.4.9). Catalysed by methylenetetrahydrofolate dehydrogenase (NADP+) / methenyltetrahydrofolate cyclohydrolase: bpln_1g25710.
* 5,10-Methenyltetrahydrofolate => 5,10-Methylenetetrahydrofolate. 5,10-Methylenetetrahydrofolate + NADP+ <=> 5,10-Methenyltetrahydrofolate + NADPH (R01220, EC 1.5.1.5). Catalysed by methylenetetrahydrofolate dehydrogenase (NADP+) / methenyltetrahydrofolate cyclohydrolase: bpln_1g25710.
* 5,10-Methylenetetrahydrofolate => 5-Methyltetrahydrofolate. 5-Methyltetrahydrofolate + NAD+ <=> 5,10-Methylenetetrahydrofolate + NADH + H+ (R07168, EC 1.5.1.54). Catalysed by methylenetetrahydrofolate reductase (NADH): bpln_1g01780.
* Acetate => Acetyl-CoA. ATP + Acetate + CoA <=> AMP + Diphosphate + Acetyl-CoA (R00235, EC 6.2.1.1). Catalysed by acetyl-CoA synthetase: bpln_1g12960, bpln_1g26450, bpln_2g08890.
